AMP biosynthesis via de novo pathway in Amycolatopsis methanolica 239

Class: Purine metabolism. Proteins placed by automatic annotation (unreviewed entries).

Sub-pathway: AMP from IMP
Step 1 of 2: adenylosuccinate synthase (EC 6.3.4.4). Genes: purA (AMETH_6846, A0A076N285)
  IMP + L-aspartate + GTP = N(6)-(1,2-dicarboxyethyl)-AMP + GDP + phosphate + 2 H(+) [RHEA:15753]
Step 2 of 2: adenylosuccinate lyase (EC 4.3.2.2). Genes: purB (AMETH_6868, A0A076N7R7)
  N(6)-(1,2-dicarboxyethyl)-AMP = fumarate + AMP [RHEA:16853]
  (2S)-2-[5-amino-1-(5-phospho-beta-D-ribosyl)imidazole-4-carboxamido]succinate = 5-amino-1-(5-phospho-beta-D-ribosyl)imidazole-4-carboxamide + fumarate [RHEA:23920]
